Organism: Lactococcus fujiensis JCM 16395. Proteins placed by automatic annotation (unreviewed entries).

Member: tRNA-guanosine(34) preQ1 transglycosylase (EC 2.4.2.29). Genes: tgt (RT41_GL000958, A0A2A5RML0)
  7-aminomethyl-7-carbaguanine + guanosine(34) in tRNA = 7-aminomethyl-7-carbaguanosine(34) in tRNA + guanine [RHEA:24104]
Member: S-adenosylmethionine:tRNA ribosyltransferase-isomerase (EC 2.4.99.17). Genes: queA (RT41_GL000351, A0A2A5RQ73)
  7-aminomethyl-7-carbaguanosine(34) in tRNA + S-adenosyl-L-methionine = epoxyqueuosine(34) in tRNA + adenine + L-methionine + 2 H(+) [RHEA:32155]
Member: epoxyqueuosine reductase (EC 1.17.99.6). Genes: queG (RT41_GL000736, A0A2A5RNL1)
  epoxyqueuosine(34) in tRNA + AH2 = queuosine(34) in tRNA + A + H2O [RHEA:32159]

Pathway: tRNA-queuosine biosynthesis (trna modification) in Lactococcus fujiensis JCM 16395.
